# Cyanoamino acid metabolism - Celeribacter baekdonensis
KEGG pathway cbak00460
Organism: Celeribacter baekdonensis (Prokaryotes > Bacteria > Alphaproteobacteria > Celeribacter)
The steps and any description are KEGG's general ones. This genome's genes are matched to them by orthology.
Only part of this genome's gene assignments is listed here.
Class: Metabolism > Metabolism of other amino acids

[Reactions]
  Dhurrin => (S)-4-Hydroxymandelonitrile. Dhurrin + H2O <=> (S)-4-Hydroxymandelonitrile + beta-D-Glucose (R10035, EC 3.2.1.21). Catalysed by beta-glucosidase: DA792_06775.
  Glycine <=> L-Serine. 5,10-Methylenetetrahydrofolate + Glycine + H2O <=> Tetrahydrofolate + L-Serine (R00945, EC 2.1.2.1). Catalysed by glycine hydroxymethyltransferase: glyA (DA792_01665), glyA (DA792_12940).
  Prunasin => Mandelonitrile. Prunasin + H2O <=> Mandelonitrile + D-Glucose (R02558, EC 3.2.1.21). Catalysed by beta-glucosidase: DA792_06775.
  Amygdalin => Prunasin. Prunasin + D-Glucose <=> Amygdalin + H2O (R02985, EC 3.2.1.21). Catalysed by beta-glucosidase: DA792_06775.
  Lotaustralin => (2R)-2-Hydroxy-2-methylbutanenitrile. Lotaustralin + H2O <=> (2R)-2-Hydroxy-2-methylbutanenitrile + beta-D-Glucose (R10039, EC 3.2.1.21). Catalysed by beta-glucosidase: DA792_06775.
  Linamarin => Acetone cyanohydrin. Linamarin + H2O <=> Acetone cyanohydrin + beta-D-Glucose (R10040, EC 3.2.1.21). Catalysed by beta-glucosidase: DA792_06775.
